A KEGG organism pathway
Organism: Lysobacter sp. TY2-98 (Prokaryotes > Bacteria > other Gammaproteobacteria > Lysobacter)
Genes are placed on KEGG's reference pathway by orthology. The organism may not use every step.

Reaction sequence 1
Step 1: L-Aspartate => 4-Phospho-L-aspartate. ATP + L-Aspartate <=> ADP + 4-Phospho-L-aspartate (R00480, EC 2.7.2.4). Catalysed by bifunctional diaminopimelate decarboxylase / aspartate kinase: DWG18_03445.
Step 2: 4-Phospho-L-aspartate => L-Aspartate 4-semialdehyde. L-Aspartate 4-semialdehyde + Orthophosphate + NADP+ <=> 4-Phospho-L-aspartate + NADPH + H+ (R02291, EC 1.2.1.11). Catalysed by aspartate-semialdehyde dehydrogenase: DWG18_06270.
Step 3: L-Aspartate 4-semialdehyde <=> L-Homoserine. L-Homoserine + NAD+ <=> L-Aspartate 4-semialdehyde + NADH + H+ (R01773, EC 1.1.1.3). Catalysed by homoserine dehydrogenase: DWG18_10390, DWG18_03030. Alternatively: L-Homoserine + NADP+ <=> L-Aspartate 4-semialdehyde + NADPH + H+ (R01775, EC 1.1.1.3). Catalysed by homoserine dehydrogenase: DWG18_10390, DWG18_03030.
Step 4: L-Homoserine => O-Phospho-L-homoserine. ATP + L-Homoserine <=> ADP + O-Phospho-L-homoserine (R01771, EC 2.7.1.39). Catalysed by homoserine kinase: DWG18_10395.
Step 5: O-Phospho-L-homoserine => L-Threonine. O-Phospho-L-homoserine + H2O <=> L-Threonine + Orthophosphate (R01466, EC 4.2.3.1). Catalysed by threonine synthase: DWG18_10400, DWG18_11975.

Reaction sequence 2
Step 1: Glycine + Lipoylprotein <=> [Protein]-S8-aminomethyldihydrolipoyllysine + CO2 (R03425, EC 1.4.4.2). Catalysed by glycine cleavage system P protein (glycine dehydrogenase): gcvP (DWG18_08985).
Step 2: [Protein]-S8-aminomethyldihydrolipoyllysine + Tetrahydrofolate <=> Dihydrolipoylprotein + 5,10-Methylenetetrahydrofolate + Ammonia (R04125, EC 2.1.2.10). Catalysed by glycine cleavage system T protein (aminomethyltransferase): gcvT (DWG18_02880).
Step 3: Dihydrolipoylprotein => Lipoylprotein. Dihydrolipoylprotein + NAD+ <=> Lipoylprotein + NADH + H+ (R03815, EC 1.8.1.4). Catalysed by dihydrolipoyl dehydrogenase: lpdA (DWG18_05990), lpdA (DWG18_10950).
Step 4: From the substrate of step 2: Glycine + Tetrahydrofolate => Ammonia + 5,10-Methylenetetrahydrofolate. Glycine + Tetrahydrofolate + NAD+ <=> 5,10-Methylenetetrahydrofolate + Ammonia + CO2 + NADH + H+ (R01221, EC 1.4.1.27). Catalysed by glycine cleavage system P protein (glycine dehydrogenase): gcvP; dihydrolipoyl dehydrogenase: lpdA; glycine cleavage system T protein (aminomethyltransferase): gcvT; glycine cleavage system H protein: gcvH (DWG18_02885).

Reaction sequence 3
Step 1: L-Serine + L-Homocysteine => L-Cystathionine. L-Serine + L-Homocysteine <=> L-Cystathionine + H2O (R01290, EC 4.2.1.22). Catalysed by cystathionine beta-synthase: DWG18_00325.
Step 2: L-Cystathionine <=> L-Cysteine. L-Cystathionine + H2O <=> L-Cysteine + Ammonia + 2-Oxobutanoate (R01001, EC 4.4.1.1). Catalysed by cystathionine gamma-lyase: DWG18_00335.

Reaction sequence 4 (genes listed for only part of it)
Step 1: 3-Phospho-D-glycerate <=> 3-Phosphonooxypyruvate. 3-Phospho-D-glycerate + NAD+ <=> 3-Phosphonooxypyruvate + NADH + H+ (R01513, EC 1.1.1.95). Catalysed by D-3-phosphoglycerate dehydrogenase / 2-oxoglutarate reductase: DWG18_09570.
Step 2: 3-Phosphonooxypyruvate <=> O-Phospho-L-serine. O-Phospho-L-serine + 2-Oxoglutarate <=> 3-Phosphonooxypyruvate + L-Glutamate (R04173, EC 2.6.1.52). Catalysed by phosphoserine aminotransferase: DWG18_04830.
Step 3: O-Phospho-L-serine => L-Serine. Reaction R00582. No gene is listed for this step.

Further reactions
  Glycine <=> L-Serine. 5,10-Methylenetetrahydrofolate + Glycine + H2O <=> Tetrahydrofolate + L-Serine (R00945, EC 2.1.2.1). Catalysed by glycine hydroxymethyltransferase: DWG18_00660.
  L-Serine => Pyruvate. L-Serine <=> Pyruvate + Ammonia (R00220, EC 4.3.1.17, 4.3.1.19). Catalysed by L-serine dehydratase: DWG18_03040; threonine dehydratase: DWG18_13275.
  L-Threonine <=> Glycine. L-Threonine <=> Glycine + Acetaldehyde (R00751, EC 4.1.2.48). Catalysed by threonine aldolase: DWG18_12905.
  Glycine <=> L-2-Amino-3-oxobutanoic acid. Acetyl-CoA + Glycine <=> CoA + L-2-Amino-3-oxobutanoic acid (R00371, EC 2.3.1.29). Catalysed by glycine C-acetyltransferase: kbl (DWG18_09600).
  Glycine <=> L-Allothreonine. L-Allothreonine <=> Glycine + Acetaldehyde (R06171, EC 4.1.2.48). Catalysed by threonine aldolase: DWG18_12905.
  L-Threonine => 2-Oxobutanoate. L-Threonine <=> 2-Oxobutanoate + Ammonia (R00996, EC 4.3.1.19). Catalysed by threonine dehydratase: DWG18_13275.
  L-Threonine => L-2-Amino-3-oxobutanoic acid. L-Threonine + NAD+ <=> L-2-Amino-3-oxobutanoic acid + NADH + H+ (R01465, EC 1.1.1.103). Catalysed by threonine 3-dehydrogenase: DWG18_09590.
  L-Serine => L-Cysteine. L-Serine + Hydrogen sulfide <=> L-Cysteine + H2O (R00891, EC 4.2.1.22). Catalysed by cystathionine beta-synthase: DWG18_00325.
  L-Serine => Phosphatidylserine. CDP-diacylglycerol + L-Serine <=> CMP + Phosphatidylserine (R01800, EC 2.7.8.8). Catalysed by CDP-diacylglycerol---serine O-phosphatidyltransferase: pssA (DWG18_06080), pssA (DWG18_00495).
  L-Serine => L-Tryptophan. L-Serine + Indoleglycerol phosphate <=> L-Tryptophan + D-Glyceraldehyde 3-phosphate + H2O (R02722, EC 4.2.1.20). Catalysed by tryptophan synthase alpha chain: DWG18_06245; tryptophan synthase beta chain: trpB (DWG18_06250).
  D-Glycerate => 3-Phospho-D-glycerate. ATP + D-Glycerate <=> ADP + 3-Phospho-D-glycerate (R01514, EC 2.7.1.31). Catalysed by D-glycerate 3-kinase: DWG18_03085.
  2-Phospho-D-glycerate <=> 3-Phospho-D-glycerate (R01518, EC 5.4.2.12). Catalysed by 2,3-bisphosphoglycerate-independent phosphoglycerate mutase: DWG18_12420.

This pathway is Glycine, serine and threonine metabolism - Lysobacter sp. TY2-98.
KEGG pathway lyt00260
Class: Metabolism > Amino acid metabolism

Modules complete in this genome
  Cysteine biosynthesis, homocysteine + serine => cysteine (M00338)
  Threonine biosynthesis, aspartate => homoserine => threonine (M00018)
  Glycine cleavage system (M00621)
